Organism: Davidia involucrata
Source: MapMan bin assignment (PLAZA 5.0)

Component DRD1 (2):
Dinv23485, Dinv42034

Component DMS3 (1):
Dinv29277

Component RDM1 (2):
Dinv03045 Dinv25939

MapMan bin: Chromatin organisation > DNA methylation > RNA-directed DNA methylation (RdDM) pathway > DNA methylation accessory complex (DDR)
Identifier: 12.5.1.14
Parent bin: Chromatin organisation > DNA methylation > RNA-directed DNA methylation (RdDM) pathway
Child terms with annotated genes: Chromatin organisation > DNA methylation > RNA-directed DNA methylation (RdDM) pathway > DNA methylation accessory complex (DDR) > component DRD1 (2); Chromatin organisation > DNA methylation > RNA-directed DNA methylation (RdDM) pathway > DNA methylation accessory complex (DDR) > component DMS3 (1); Chromatin organisation > DNA methylation > RNA-directed DNA methylation (RdDM) pathway > DNA methylation accessory complex (DDR) > component RDM1 (2)
